# Saltatorellus ferox Poly30

Carbohydrate-active enzymes of this genome, by CAZy family (locus or protein name [GenBank protein]).
Taxonomy ID: 2528018
Lineage: cellular organisms; Bacteria; Pseudomonadati; PVC group; Planctomycetota; Planctomycetia; Planctomycetia incertae sedis; Saltatorellus
Glycoside Hydrolases (GH) in 29 proteins; GlycosylTransferases (GT) in 82 proteins; Carbohydrate Esterases (CE) in 5 proteins; Carbohydrate-Binding Modules (CBM) in 9 proteins

GH16 (2): Poly30_55740 (BglA) [QDV10013.1]; Poly30_25150 (GlcA) [QDV06996.1]
GH17 (2): Poly30_36260 [QDV08090.1]; Poly30_53410 [QDV09781.1]
GH18 (1): Poly30_56520 [QDV10090.1]
GH20 (1): Poly30_56560 [QDV10094.1]
GH23 (1): Poly30_40660 [QDV08518.1]
GH29 (2): Poly30_55610 [QDV10000.1]; Poly30_30140 [QDV07488.1]
GH33 (1): Poly30_24990 [QDV06980.1]
GH43 (1): Poly30_56370 [QDV10075.1]
GH57 (1): Poly30_30320 [QDV07506.1]
GH77 (1): Poly30_14000 (MalQ) [QDV05897.1]
GH95 (1): Poly30_33800 [QDV07847.1]
GH102 (1): Poly30_53760 (MltA) [QDV09816.1]
GH106+GH29 (1): Poly30_47410 [QDV09184.1]
GH130 (1): Poly30_17500 (fragment) [QDV06243.1]
GH144 (1): Poly30_08300 [QDV05333.1]
GH149 (1): Poly30_55730 [QDV10012.1]
GH158 (1): Poly30_00730 [QDV04582.1]
GH171 (1): Poly30_53580 (Estb_2) [QDV09798.1]
GH177 (3): Poly30_04620 (Iolg_1) [QDV04967.1]; Poly30_26890 (IdhA) [QDV07170.1]; Poly30_26920 (Iolg_4) [QDV07173.1]
GH186 (1): Poly30_12990 (MdoG) [QDV05797.1]
GHnc (1): Poly30_11350 [QDV05636.1]
GT1 (4): Poly30_18450 (fragment) [QDV06336.1]; Poly30_56720 [QDV10110.1]; Poly30_37300 [QDV08194.1]; Poly30_14550 [QDV05952.1]
GT2 (24): Poly30_42480 (Arnc_4) [QDV08695.1]; Poly30_18440 [QDV06335.1]; Poly30_40440 [QDV08496.1]; Poly30_37610 [QDV08225.1]; Poly30_20870 (SunS) [QDV06577.1]; Poly30_47470 (Arnc_5) [QDV09190.1]; Poly30_04740 (Pgac_1) [QDV04979.1]; Poly30_24340 [QDV06916.1]; Poly30_21820 (Wbbl_1) [QDV06667.1]; Poly30_24330 (Wbbl_2) [QDV06915.1]; Poly30_37600 (Wbbl_3) [QDV08224.1]; Poly30_31170 [QDV07591.1]; Poly30_52110 (HyaD) [QDV09653.1]; Poly30_51860 (Arnc_6) [QDV09628.1]; Poly30_22270 (Arnc_2) [QDV06712.1]; Poly30_13000 (OpgH) [QDV05798.1]; Poly30_34510 (Pgac_3) [QDV07916.1]; Poly30_16880 (Kfoc_2) [QDV06183.1]; Poly30_45580 (Kfoc_3) [QDV09002.1]; Poly30_06910 (Pgac_2) [QDV05195.1]; Poly30_13320 (Epse_2) [QDV05829.1]; Poly30_13350 (Arnc_1) [QDV05832.1]; Poly30_24310 [QDV06913.1]; Poly30_13300 (Epse_1) [QDV05827.1]
GT2+GT2+GT2 (1): Poly30_09890 (Kfoc_1) [QDV05491.1]
GT2+GT4 (1): Poly30_24320 (Msha_3) [QDV06914.1]
GT4 (33): Poly30_23910 (Epsf_2) [QDV06874.1]; Poly30_22980 (Cotsa_1) [QDV06783.1]; Poly30_06120 (Kane_1) [QDV05117.1]; Poly30_23060 (MgS) [QDV06791.1]; Poly30_22220 (TuaC) [QDV06707.1]; Poly30_57210 (Glga_3) [QDV10159.1]; Poly30_22970 (EpsD) [QDV06782.1]; Poly30_23130 (Cotsa_2) [QDV06798.1]; Poly30_31380 (Msha_4) [QDV07611.1]; Poly30_23070 (PimC) [QDV06792.1]; Poly30_50570 (Pimb_6) [QDV09499.1]; Poly30_15550 [QDV06051.1]; Poly30_17630 (RfaG) [QDV06255.1]; Poly30_06100 (Msha_1) [QDV05115.1]; Poly30_46380 (MfpsA) [QDV09081.1]; Poly30_23120 (Pimb_4) [QDV06797.1]; Poly30_30330 [QDV07507.1]; Poly30_03920 [QDV04898.1]; Poly30_45010 [QDV08945.1]; Poly30_05340 (Epsf_1) [QDV05039.1]; Poly30_37280 (MgtA) [QDV08192.1]; Poly30_16430 [QDV06138.1]; Poly30_31580 (Msha_5) [QDV07630.1]; Poly30_50480 (Msha_7) [QDV09490.1]; Poly30_44770 (Msha_6) [QDV08922.1]; Poly30_37290 (Pimb_5) [QDV08193.1]; Poly30_56710 [QDV10109.1]; Poly30_23110 (Kane_2) [QDV06796.1]; Poly30_54450 (Kane_4) [QDV09884.1]; Poly30_37580 (Kane_3) [QDV08222.1]; Poly30_23460 (GumH) [QDV06830.1]; Poly30_44780 [QDV08923.1]; Poly30_06900 (Pimb_1) [QDV05194.1]
GT4+GT2 (1): Poly30_13340 (Pimb_2) [QDV05831.1]
GT4+GT4 (1): Poly30_15590 (Pimb_3) [QDV06055.1]
GT5 (2): Poly30_30430 (Glga_1) [QDV07517.1]; Poly30_43870 (Glga_2) [QDV08832.1]
GT9 (3): Poly30_18480 (Rfaf_2) [QDV06339.1]; Poly30_12000 (Rfaf_1) [QDV05699.1]; Poly30_17380 (RfaQ) [QDV06231.1]
GT19 (1): Poly30_34740 [QDV07938.1]
GT28 (1): Poly30_37460 (MurG) [QDV08210.1]
GT30 (1): Poly30_25980 (WaaA) [QDV07079.1]
GT35 (1): Poly30_14010 (MalP) (fragment) [QDV05898.1]
GT51 (1): Poly30_17350 (PbpF) [QDV06228.1]
GT89 (1): Poly30_21680 [QDV06653.1]
GT119 (2): Poly30_20070 (MrdB) [QDV06497.1]; Poly30_37490 (FtsW) [QDV08213.1]
GT121 (1): Poly30_22200 [QDV06705.1]
GTnc (1): Poly30_18460 (TuaH) [QDV06337.1]
CE9 (1): Poly30_10940 (NagA) [QDV05596.1]
CE11 (1): Poly30_21310 (LpxC) [QDV06621.1]
CE20 (3): Poly30_54600 [QDV09899.1]; Poly30_53340 (UidA) [QDV09774.1]; Poly30_51910 [QDV09633.1]
CBM32 (1): Poly30_36220 [QDV08086.1]
CBM47 (1): Poly30_22990 [QDV06784.1]
CBM48+GH13 (2): Poly30_15130 (GlgB) [QDV06009.1]; Poly30_13990 (TvaII) [QDV05896.1]
CBM50 (1): Poly30_33070 [QDV07774.1]
CBM50+CBM50 (1): Poly30_37480 [QDV08212.1]
CBM51 (1): Poly30_16600 (Nanm_1) [QDV06155.1]
CBM96+CBM96+CBMnc (1): Poly30_07020 [QDV05206.1]